Chlorophyll biosynthesis in Fistulifera solaris

Class: Porphyrin-containing compound metabolism. Proteins placed by automatic annotation (unreviewed entries).

Member: magnesium chelatase (EC 6.6.1.1). Genes: FisN_1Hh084 (A0A1Z5JDV5), FisN_1Lh084 (A0A1Z5K4V5)
  protoporphyrin IX + Mg(2+) + ATP + H2O = Mg-protoporphyrin IX + ADP + phosphate + 3 H(+) [RHEA:13961]
Member: 3,8-divinyl protochlorophyllide a 8-vinyl-reductase (NADPH) (EC 1.3.1.75). Genes: FisN_19Lh164 (A0A1Z5J6R6), FisN_19Hh164 (A0A1Z5JZX5)
  protochlorophyllide a + NADP(+) = 3,8-divinyl protochlorophyllide a + NADPH + H(+) [RHEA:48884]
Other members. Genes: FisN_1Hh533 (A0A1Z5JJZ6), FisN_4Lh343 (A0A1Z5JZC4), FisN_1Lh533 (A0A1Z5K113), FisN_4Hh343 (A0A1Z5KQ94)
